COX7A2
Organism: Homo sapiens

Predicted complexes listed under this subunit:
- COX7A2, NDUFAF7 [hu.MAP3]
- COX7A2, COX6B1 [hu.MAP2, hu.MAP3]
- COX7A2, COX6B1, NDUFAF7 [hu.MAP3]